2490856.3 (emmamglass/ProbioticsAndWomensHealth): genome-scale metabolic model of Paenibacillus oralis
File 2490856.3.sbml in the GitHub repository emmamglass/ProbioticsAndWomensHealth.

The model has 1455 reactions, 1524 metabolites and 2044 genes. Metabolites by compartment: cytosol 1476, extracellular 48.
The model file names no subsystems; reactions are grouped by the subsystem or pathway that their identifiers have in BiGG, VMH, KEGG or MetaCyc, so a group may be only a fragment of its pathway.

Subsystems (reactions, genes):
- Reactions with no subsystem: 119, 400
- Purine metabolism: 98, 181
- Pyrimidine metabolism: 75, 111
- Exchange and demand reactions: 49, 0
- Fatty acid biosynthesis: 42, 47
- Transport: 39, 0
- Porphyrin and chlorophyll metabolism: 37, 51
- Arginine and proline metabolism: 36, 74
- Amino sugar and nucleotide sugar metabolism: 35, 64
- Cysteine and methionine metabolism: 34, 55
- Glycolysis / Gluconeogenesis: 32, 100
- Glycine, serine and threonine metabolism: 31, 57
- Metabolism of xenobiotics by cytochrome P450: 30, 13
- Pentose phosphate pathway: 26, 65
- Pentose and glucuronate interconversions: 25, 41
- Starch and sucrose metabolism: 24, 96
- Fructose and mannose metabolism: 23, 53
- Nicotinate and nicotinamide metabolism: 22, 41
- Galactose metabolism: 21, 72
- Phenylalanine, tyrosine and tryptophan biosynthesis: 20, 31
- Alanine, aspartate and glutamate metabolism: 19, 38
- Phenylalanine metabolism: 19, 37
- Ubiquinone and other terpenoid-quinone biosynthesis: 18, 47
- Folate biosynthesis: 17, 36
- Lysine biosynthesis: 17, 41
- Valine, leucine and isoleucine degradation: 17, 19
- Valine, leucine and isoleucine biosynthesis: 17, 23
- Tryptophan metabolism: 15, 20
- Glycerophospholipid metabolism: 15, 26
- One carbon pool by folate: 15, 19
- Glycerolipid metabolism: 14, 36
- Tyrosine metabolism: 14, 15
- Methane metabolism: 14, 21
- Glyoxylate and dicarboxylate metabolism: 13, 40
- Pantothenate and CoA biosynthesis: 13, 19
- Riboflavin metabolism: 13, 20
- Histidine metabolism: 13, 17
- Pyruvate metabolism: 12, 39
- Terpenoid backbone biosynthesis: 12, 18
- Chlorocyclohexane and chlorobenzene degradation: 12, 7
- Benzoate degradation: 12, 20
- Nitrogen metabolism: 11, 35
- Inositol phosphate metabolism: 11, 28
- Thiamine metabolism: 11, 18
- Propanoate metabolism: 10, 20
- Sulfur metabolism: 10, 18
- Selenocompound metabolism: 9, 48
- Glutathione metabolism: 9, 15
- Citrate cycle (TCA cycle): 9, 19
- Drug metabolism - other enzymes: 9, 18
- Ascorbate and aldarate metabolism: 9, 26
- Fatty acid elongation: 9, 5
- Butanoate metabolism: 9, 15
- Vitamin B6 metabolism: 8, 10
- Drug metabolism - cytochrome P450: 8, 14
- Chloroalkane and chloroalkene degradation: 8, 22
- Streptomycin biosynthesis: 8, 36
- Sphingolipid metabolism: 7, 47
- Aminobenzoate degradation: 7, 21
- Limonene and pinene degradation: 7, 9
- Steroid hormone biosynthesis: 6, 13
- Peptidoglycan biosynthesis: 6, 22
- beta-Alanine metabolism: 6, 5
- Glucosinolate biosynthesis: 6, 1
- Cyanoamino acid metabolism: 5, 28
- Lipopolysaccharide biosynthesis: 5, 5
- Butirosin and neomycin biosynthesis: 4, 7
- Phenylpropanoid biosynthesis: 4, 28
- D-Glutamine and D-glutamate metabolism: 4, 9
- Biotin metabolism: 4, 4
- Fatty Acid Degradation: 4, 14
- Toluene degradation: 4, 3
- Phosphonate and phosphinate metabolism: 4, 4
- Taurine and hypotaurine metabolism: 3, 7
- Styrene degradation: 3, 8
- Steroid degradation: 3, 4
- Carotenoid biosynthesis: 3, 2
- Nitrotoluene degradation: 3, 6
- Retinol metabolism: 3, 10
- Lipoic acid metabolism: 3, 3
- Xylene degradation: 3, 2
- Fluorobenzoate degradation: 3, 3
- Monoterpenoid biosynthesis: 3, 1
- Polyketide sugar unit biosynthesis: 2, 2
- molybdenum cofactor biosynthesis: 2, 10
- Carbon fixation in photosynthetic organisms: 2, 11
- Aminoacyl-tRNA biosynthesis: 2, 4
- Arachidonic acid metabolism: 2, 5
- C5-Branched dibasic acid metabolism: 2, 4
- Caprolactam degradation: 2, 9
- Carbon fixation pathways in prokaryotes: 2, 4
- N-Glycan biosynthesis: 2, 8
- Biosynthesis of type II polyketide products: 2, 2
- Biosynthesis of siderophore group nonribosomal peptides: 2, 2
- D-Alanine metabolism: 2, 7
- Polycyclic aromatic hydrocarbon degradation: 2, 2
- Naphthalene degradation: 2, 10
- Sesquiterpenoid and triterpenoid biosynthesis: 2, 2
- Biosynthesis of ansamycins: 1, 8
- Ether lipid metabolism: 1, 1
- citrate lyase activation: 1, 4
- Glycosphingolipid biosynthesis - ganglio series: 1, 6
- Biosynthesis of unsaturated fatty acids: 1, 30
- S-methyl-5'-thioadenosine degradation III: 1, 2
- lactose degradation II: 1, 17
- Penicillin and cephalosporin biosynthesis: 1, 3
- cyanate degradation: 1, 6
- superpathway of seleno-compound metabolism: 1, 3
- beta-alanine biosynthesis II: 1, 2
- 4-hydroxyphenylacetate degradation: 1, 1
- Lysine degradation: 1, 4
- glycerol degradation V: 1, 8
- base-degraded thiamine salvage: 1, 1
- unsaturated, even numbered fatty acid beta-oxidation: 1, 1
- fructoselysine and psicoselysine degradation: 1, 3
- enterobacterial common antigen biosynthesis: 1, 2
- Synthesis and degradation of ketone bodies: 1, 1
- superpathway of (Kdo)2-lipid A biosynthesis: 1, 2
- Biosynthesis of 12-, 14- and 16-membered macrolides: 1, 1
- Biosynthesis of vancomycin group antibiotics: 1, 1
- pyruvate fermentation to acetate and lactate I: 1, 9
- nylon-6 oligomer degradation: 1, 1
- acetyl-CoA fermentation to butanoate II: 1, 1
- superpathway of cytosolic glycolysis (plants), pyruvate dehydrogenase and TCA cycle: 1, 5
- vancomycin resistance I: 1, 1
- Flavone and flavonol biosynthesis: 1, 1
- trehalose degradation I (low osmolarity): 1, 1
- Isoflavonoid biosynthesis: 1, 1
- nitrate reduction I (denitrification): 1, 0
- iron reduction and absorption: 1, 0
- type IV lipoteichoic acid biosynthesis (S. pneumoniae): 1, 0
- L-methionine biosynthesis IV (archaea): 1, 0
- L-lysine biosynthesis I: 1, 0

Biomass reaction Biomass Reaction: 0.4 Protein biosynthesis + 0.15 RNA transcription + 0.05 DNA replication + 0.05 Lipid + 0.2 Cofactor Pool + 20 H2O + 20 ATP => Biomass + 20 ADP + 20 Phosphate